A KEGG organism pathway
Organism: Amycolatopsis albispora (Prokaryotes > Bacteria > Actinomycetota > Amycolatopsis)
The steps and any description are KEGG's general ones. This genome's genes are matched to them by orthology.

Interactions and regulation (reference wiring, genes placed by orthology):
A4R43_38035 [penP]/A4R43_38770 [penP] inhibits beta-Lactam antibiotics.
beta-Lactam antibiotics inhibits A4R43_41420 [ftsI].
beta-Lactam antibiotics indirectly activates A4R43_23890 [oppA] group (A4R43_23890 [oppA], A4R43_41280 [oppA], A4R43_23885 [oppB], A4R43_23880 [oppC], A4R43_23875 [oppD], A4R43_23870 [oppF]).
beta-Lactam antibiotics activates A4R43_41795 [blaR1].
A4R43_41795 [blaR1] inhibits A4R43_41800 [blaI].
A4R43_41800 [blaI] represses expression of A4R43_38035 [penP]/A4R43_38770 [penP].
A4R43_23890 [oppA] group indirectly activates A4R43_09570 [nagZ]/A4R43_11420 [nagZ]/A4R43_27045 [nagZ].
A4R43_09570 [nagZ]/A4R43_11420 [nagZ]/A4R43_27045 [nagZ] indirectly inhibits A4R43_41800 [blaI].

Genes:
A4R43_09570: beta-N-acetylhexosaminidase [K01207; EC 3.2.1.52]
A4R43_11420: beta-glucosidase [K01207; EC 3.2.1.52]
A4R43_27045: beta-N-acetylhexosaminidase [K01207; EC 3.2.1.52]
A4R43_23890: peptide ABC transporter substrate-binding protein [K15580]
A4R43_41280: hypothetical protein [K15580]
A4R43_23885: ABC transporter permease [K15581]
A4R43_23880: peptide ABC transporter permease [K15582]
A4R43_23875: methionine ABC transporter ATP-binding protein [K15583]
A4R43_23870: peptide ABC transporter ATP-binding protein [K10823]
A4R43_41795: hypothetical protein [K02172]
A4R43_41800: CopY family transcriptional regulator [K02171]
A4R43_38035: serine hydrolase [K17836; EC 3.5.2.6]
A4R43_38770: class A beta-lactamase [K17836; EC 3.5.2.6]
A4R43_41420: cell division protein FtsI [K03587; EC 3.4.16.4]

This pathway is beta-Lactam resistance - Amycolatopsis albispora.
KEGG pathway aab01501
Class: Human Diseases > Drug resistance: antimicrobial

The beta-lactam antibiotics are the most widely used group of antibiotics, which exert their effect by interfering with the structural crosslinking of peptidoglycans in bacterial cell walls. Over the past decades, a rapid increase in the number of beta-lactam-resistant clinical isolates is observed. Bacterial resistance to beta-lactam antibiotics can be achieved by any of the following strategies: producing inactivating enzymes called beta-lactamases, altering the beta-lactam targets of penicillin-binding proteins (PBPs), reducing transport of beta-lactams into the periplasmic space via changes in porins, and using the mechanisms for exclusion of beta-lactams by way of efflux pumps. Resistance may result from intrinsic properties of organisms, through gene mutations, and through plasmid- and transposon-specified genes.

Modules complete in this genome:
beta-Lactam resistance, Bla system (M00627)
